dolichyl-diphosphooligosaccharide biosynthesis

Organism: Brachypodium distachyon
Source: BrachyCyc Gramene table (computationally predicted pathway/genome database)

Identifier: MANNOSYL-CHITO-DOLICHOL-BIOSYNTHESIS
Synonyms: mannosyl-chito-dolichol biosynthesis; eukaryotic N-linked glycosylation initial steps; dolichyl-diphosphooligosaccharide biosynthesis and attachment
Pathway class: Oligosaccharide Biosynthesis; Protein Glycosylation
Linked pathways: Glc3Man9(GlcNAc)2-[protein] -> protein N-glycosylation (yeast) processing in the ER; UDP-α-D-glucose -> UDP-α-D-glucose biosynthesis; GDP-α-D-mannose -> GDP-mannose biosynthesis; a dolichyl phosphate -> dolichol and dolichyl phosphate biosynthesis
Evidence in the reference record: experimental
References: PMID 11278778, 10336995, 9878760, 16100113, 15615718, 8472892, 3896128

Summary (from the reference record of this pathway):
General Information: Eukaryotes synthesize asparagine-linked glycans using the lipid-linked precursor, dolichyl-diphosphooligosaccharide. Animals, plants, most fungi, Dictyostelium discoideum (slime mold), and Euglena gracilis use this tetradecasaccharide (14-sugar) precursor, although other protists glycosylate the precursor differently [PMID 15665075, 6088086]. The pathway for N-glycosylation is highly conserved. There is sequence similarity between some of the eukaryotic glycosyltransferases and bacterial transferases involved in murein and lipopolysaccharide biosynthesis. In addition, an N-linked protein glycosylation pathway similar to eukaryotes is found in the archaea (reviewed in [PMID 9878760]). The biosynthetic pathway for this lipid-linked precursor begins with the phosphorylation of dolichol, followed by stepwise addition of sugar residues to form the product dolichyl-diphosphooligosaccharide. This pathway is of particular interest in humans, because defects in the glycosyltransferases involved lead to congenital disorders of glycosylation. The genetic analysis of this pathway in a model organism, the budding yeast Saccharomyces cerevisiae, has helped to elucidate the molecular basis of these disorders (reviewed in [PMID 11306275]). Note that in plants, little information is known concerning the biosynthesis of dolichols [PMID 15336563]. Dolichyl phosphate is the essential carrier lipid for glycosyl residues. Each of the glycosyl residues is added by a specific glycosyltransferase, although not all have been defined [PMID 10517826]. Reactions in this pathway without defined or putative enzymes are indicated as hypothetical. The substrate specificity of these enzymes results in a highly ordered assembly of glycosyl residues [PMID 10336995]. Very little information regarding this pathway is available for the species Arabidopsis thaliana.

Reaction steps:
1. a dolichyl phosphate + UDP-N-acetyl-α-D-glucosamine => N-acetyl-α-D-glucosaminyl-diphosphodolichol + UMP (EC 2.7.8.15; 2.7.8.15-RXN)
   enzyme: ORF, encoded by BRADI1G18800
2. N-acetyl-α-D-glucosaminyl-diphosphodolichol + UDP-N-acetyl-α-D-glucosamine => N-acetyl-β-D-glucosaminyl-(1→4)-N-acetyl-α-D-glucosaminyl-diphosphodolichol + H+ + UDP (EC 2.4.1.141; 2.4.1.141-RXN)
   no enzyme is linked to this step in the database
3. N-acetyl-β-D-glucosaminyl-(1→4)-N-acetyl-α-D-glucosaminyl-diphosphodolichol + GDP-α-D-mannose => β-D-Man-(1→4)-β-D-GlcNAc-(1→4)-α-D-GlcNAc-diphosphodolichol + H+ + GDP (EC 2.4.1.142; 2.4.1.142-RXN)
   enzyme: unnamed (annotated "biosynthetic process"), encoded by BRADI1G72620
4. β-D-Man-(1→4)-β-D-GlcNAc-(1→4)-α-D-GlcNAc-diphosphodolichol + GDP-α-D-mannose => α-D-Man-(1→3)-β-D-Man-(1→4)-β-D-GlcNAc-(1→4)-α-D-GlcNAc-diphosphodolichol + H+ + GDP (EC 2.4.1.132; RXN-5462)
   enzyme: unnamed (annotated "GPI anchor biosynthetic process"), encoded by BRADI4G38200
   enzyme: intrinsic to endoplasmic reticulum membrane, encoded by BRADI3G01150
5. α-D-Man-(1→3)-β-D-Man-(1→4)-β-D-GlcNAc-(1→4)-α-D-GlcNAc-diphosphodolichol + GDP-α-D-mannose => α-D-Man-(1→3)-[α-D-Man-(1→6)]-α-D-Man-(1→4)-β-D-GlcNAc-(1→4)-α-D-GlcNAc-diphosphodolichol + H+ + GDP (EC 2.4.1.257; RXN-5463)
   no enzyme is linked to this step in the database
6. α-D-Man-(1→3)-[α-D-Man-(1→6)]-α-D-Man-(1→4)-β-D-GlcNAc-(1→4)-α-D-GlcNAc-diphosphodolichol + 2 GDP-α-D-mannose => α-D-Man-(1→2)-α-D-Man-(1→2)-α-D-Man-(1→3)-[α-D-Man-(1→6)]-β-D-Man-(1→4)-β-D-GlcNAc-(1→4)-α-D-GlcNAc-diphosphodolichol + 2 GDP + 2 H+ (EC 2.4.1.131; RXN-5464)
   no enzyme is linked to this step in the database
7. α-D-Man-(1→2)-α-D-Man-(1→2)-α-D-Man-(1→3)-[α-D-Man-(1→6)]-β-D-Man-(1→4)-β-D-GlcNAc-(1→4)-α-D-GlcNAc-diphosphodolichol [in] => α-D-Man-(1→2)-α-D-Man-(1→2)-α-D-Man-(1→3)-[α-D-Man-(1→6)]-β-D-Man-(1→4)-β-D-GlcNAc-(1→4)-α-D-GlcNAc-diphosphodolichol [out] (RXN-16592)
   no enzyme is linked to this step in the database
8. GDP-α-D-mannose + a dolichyl phosphate => a dolichyl β-D-mannosyl phosphate + GDP (EC 2.4.1.83; 2.4.1.83-RXN)
   enzyme: ORF, encoded by BRADI2G19800
9. a dolichyl β-D-mannosyl phosphate [in] => a dolichyl β-D-mannosyl phosphate [out] (RXN-16594)
   no enzyme is linked to this step in the database
10. α-D-Man-(1→2)-α-D-Man-(1→2)-α-D-Man-(1→3)-[α-D-Man-(1→6)]-β-D-Man-(1→4)-β-D-GlcNAc-(1→4)-α-D-GlcNAc-diphosphodolichol + a dolichyl β-D-mannosyl phosphate => α-D-Man-(1→2)-α-D-Man-(1→2)-α-D-Man-(1→3)-[α-D-Man-(1→3)-α-D-Man-(1→6)]-β-D-Man-(1→4)-β-D-GlcNAc-(1→4)-α-D-GlcNAc-diphosphodolichol + a dolichyl phosphate + H+ (EC 2.4.1.258; RXN-5466)
   no enzyme is linked to this step in the database
   follows step 7
11. α-D-Man-(1→2)-α-D-Man-(1→2)-α-D-Man-(1→3)-[α-D-Man-(1→3)-α-D-Man-(1→6)]-β-D-Man-(1→4)-β-D-GlcNAc-(1→4)-α-D-GlcNAc-diphosphodolichol + a dolichyl β-D-mannosyl phosphate => α-D-Man-(1→2)-α-D-Man-(1→2)-α-D-Man-(1→3)-[α-D-Man-(1→2)-α-D-Man-(1→3)-α-D-Man-(1→6)]-β-D-Man-(1→4)-β-D-GlcNAc-(1→4)-α-D-GlcNAc-diphosphodolichol + a dolichyl phosphate + H+ (EC 2.4.1.259; RXN-5467)
   no enzyme is linked to this step in the database
12. α-D-Man-(1→2)-α-D-Man-(1→2)-α-D-Man-(1→3)-[α-D-Man-(1→2)-α-D-Man-(1→3)-α-D-Man-(1→6)]-β-D-Man-(1→4)-β-D-GlcNAc-(1→4)-α-D-GlcNAc-diphosphodolichol + a dolichyl β-D-mannosyl phosphate => α-D-Man-a-(1→2)-α-D-Man-(1→2)-α-D-Man-(1→3)-[α-D-Man-(1→2)-α-D-Man-(1→3)-[α-D-Man-(1→6)]-α-D-Man-(1→6)]-β-D-Man-(1→4)-β-D-GlcNAc-(1→4)-α-D-GlcNAc-diphosphodolichol + a dolichyl phosphate + H+ (EC 2.4.1.260; RXN-5468)
   no enzyme is linked to this step in the database
13. α-D-Man-a-(1→2)-α-D-Man-(1→2)-α-D-Man-(1→3)-[α-D-Man-(1→2)-α-D-Man-(1→3)-[α-D-Man-(1→6)]-α-D-Man-(1→6)]-β-D-Man-(1→4)-β-D-GlcNAc-(1→4)-α-D-GlcNAc-diphosphodolichol + a dolichyl β-D-mannosyl phosphate => α-D-Man-(1→2)-α-D-Man-(1→2)-α-D-Man-(1→3)-[α-D-Man-(1→2)-α-D-Man-(1→3)-[α-D-Man-(1→2)-α-D-Man-(1→6)]-α-D-Man-(1→6)]-β-D-Man-(1→4)-β-D-GlcNAc-(1→4)-α-D-GlcNAc-diphosphodolichol + a dolichyl phosphate + H+ (EC 2.4.1.261; RXN-5469)
   no enzyme is linked to this step in the database
14. a dolichyl phosphate + UDP-α-D-glucose => a dolichyl β-D-glucosyl phosphate + UDP (EC 2.4.1.117; 2.4.1.117-RXN)
   no enzyme is linked to this step in the database
15. a dolichyl β-D-glucosyl phosphate [in] => a dolichyl β-D-glucosyl phosphate [out] (RXN-16593)
   no enzyme is linked to this step in the database
16. α-D-Man-(1→2)-α-D-Man-(1→2)-α-D-Man-(1→3)-[α-D-Man-(1→2)-α-D-Man-(1→3)-[α-D-Man-(1→2)-α-D-Man-(1→6)]-α-D-Man-(1→6)]-β-D-Man-(1→4)-β-D-GlcNAc-(1→4)-α-D-GlcNAc-diphosphodolichol + a dolichyl β-D-glucosyl phosphate => α-D-Glc-(1→3)-α-D-Man-(1→2)-α-D-Man-(1→2)-α-D-Man-(1→3)-[α-D-Man-(1→2)-α-D-Man-(1→3)-[α-D-Man-(1→2)-α-D-Man-(1→6)]-α-D-Man-(1→6)]-β-D-Man-(1→4)-β-D-GlcNAc-(1→4)-α-D-GlcNAc-diphosphodolichol + a dolichyl phosphate + H+ (EC 2.4.1.267; RXN-5470)
   no enzyme is linked to this step in the database
   follows step 13
17. α-D-Glc-(1→3)-α-D-Man-(1→2)-α-D-Man-(1→2)-α-D-Man-(1→3)-[α-D-Man-(1→2)-α-D-Man-(1→3)-[α-D-Man-(1→2)-α-D-Man-(1→6)]-α-D-Man-(1→6)]-β-D-Man-(1→4)-β-D-GlcNAc-(1→4)-α-D-GlcNAc-diphosphodolichol + a dolichyl β-D-glucosyl phosphate => α-D-Glc-(1→3)-α-D-Glc-(1→3)-α-D-Man-(1→2)-α-D-Man-(1→2)-α-D-Man-(1→3)-[α-D-Man-(1→2)-α-D-Man-(1→3)-[α-D-Man-(1→2)-α-D-Man-(1→6)]-α-D-Man-(1→6)]-β-D-Man-(1→4)-β-D-GlcNAc-(1→4)-α-D-GlcNAc-diphosphodolichol + a dolichyl phosphate + H+ (EC 2.4.1.265; RXN-5471)
   no enzyme is linked to this step in the database
18. α-D-Glc-(1→3)-α-D-Glc-(1→3)-α-D-Man-(1→2)-α-D-Man-(1→2)-α-D-Man-(1→3)-[α-D-Man-(1→2)-α-D-Man-(1→3)-[α-D-Man-(1→2)-α-D-Man-(1→6)]-α-D-Man-(1→6)]-β-D-Man-(1→4)-β-D-GlcNAc-(1→4)-α-D-GlcNAc-diphosphodolichol + a dolichyl β-D-glucosyl phosphate => α-D-Glc-(1→2)-α-D-Glc-(1→3)-α-D-Glc-(1→3)-α-D-Man-(1→2)-α-D-Man-(1→2)-α-D-Man-(1→3)-[α-D-Man-(1→2)-α-D-Man-(1→3)-[α-D-Man-(1→2)-α-D-Man-(1→6)]-α-D-Man-(1→6)]-β-D-Man-(1→4)-β-D-GlcNAc-(1→4)-α-D-GlcNAc-diphosphodolichol + a dolichyl phosphate + H+ (EC 2.4.1.256; RXN-5472)
   no enzyme is linked to this step in the database
19. α-D-Glc-(1→2)-α-D-Glc-(1→3)-α-D-Glc-(1→3)-α-D-Man-(1→2)-α-D-Man-(1→2)-α-D-Man-(1→3)-[α-D-Man-(1→2)-α-D-Man-(1→3)-[α-D-Man-(1→2)-α-D-Man-(1→6)]-α-D-Man-(1→6)]-β-D-Man-(1→4)-β-D-GlcNAc-(1→4)-α-D-GlcNAc-diphosphodolichol + a [protein]-L-asparagine => a dolichyl diphosphate + Glc3Man9(GlcNAc)2-[protein] [in] + H+ [in] (EC 2.4.99.18; 2.4.1.119-RXN)
   no enzyme is linked to this step in the database

Genes (5): BRADI1G18800, BRADI1G72620, BRADI4G38200, BRADI3G01150, BRADI2G19800
